MapMan bin: RNA biosynthesis > DNA-dependent RNA polymerase (Pol) complexes > regulatory subunits > subunit 7
Species: Galdieria sulphuraria
Database: MapMan bin assignment (Mercator4 X4, Ensembl Plants 39)
Identifier: 15.1.6.5
Parent bin: RNA biosynthesis > DNA-dependent RNA polymerase (Pol) complexes > regulatory subunits

Genes assigned to this bin (1):
- Gasu_55820 (DNA-directed RNA polymerase II subunit G)
